# Glycosaminoglycan biosynthesis - chondroitin sulfate / dermatan sulfate - Cricetulus griseus (Chinese hamster)
KEGG pathway cge00532
Organism: Cricetulus griseus (Chinese hamster) (Eukaryotes > Animals > Mammals > Rodents)
Projected from a reference pathway through KEGG orthologs, so not all of it need apply to this organism.
Class: Metabolism > Glycan biosynthesis and metabolism

Glycosaminoglycans (GAGs) are linear polysaccharide chains consisting of repeating disaccharide units and form proteglycans by covalently attaching to their core proteins. Chondroitin sulfate (CS) is a glycosaminoglycan with the disaccharide unit of beta-D-galactosamine (GalNAc) and beta-D-glucuronic acid (GlcA), and often modified with ester-linked sulfate at certain positions. Dermatan sulfate (DS) is a modified form of CS, in which a portion of D-glucuronate residues is epimerized to L-iduronates (IdoA). CS and DS are linked to serine residues in core proteins via a linkage tetrasaccharide formed by the transfer of xylose and three more residues. The assembly process of CS is initiated by transferring GalNAc residue to the linkage tetrasaccharide. The polymerization is catalyzed by bifunctional enzymes (chondroitin synthases) possessing both beta 1,3 glucuronosyltransferase and beta 1,4 N-acetylgalactosaminyltransferase activities. Chondroitin polymerization also requires the action of the chondroitin polymerizing factor. There are various O-sulfation patterns in CS and DS, where 4-O sulfation and 6-O sulfation of GalNAc and 2-O-sulfation of the uronic acids (GlcA / IdoA) are mainly found.

Glycosaminoglycan biosynthesis, linkage tetrasaccharide (module M00057, complete in this genome)
1. [Protein]-L-serine => (Xyl)1 (Ser)1. UDP-D-xylose + [Protein]-L-serine <=> UDP + G00154 (R05925, EC 2.4.2.26). Catalysed by protein xylosyltransferase: Xylt1 (100756878), Xylt2 (100759604).
2. (Xyl)1 (Ser)1 => (Gal)1 (Xyl)1 (Ser)1. UDP-D-galactose + G00154 <=> UDP + G00155 (R05926, EC 2.4.1.133). Catalysed by xylosylprotein 4-beta-galactosyltransferase: B4galt7 (100769652).
3. (Gal)1 (Xyl)1 (Ser)1 => (Gal)2 (Xyl)1 (Ser)1. UDP-D-galactose + G00155 <=> UDP + G00156 (R05927, EC 2.4.1.134). Catalysed by galactosylxylosylprotein 3-beta-galactosyltransferase: B3galt6 (100767598).
4. (Gal)2 (Xyl)1 (Ser)1 => (Gal)2 (GlcA)1 (Xyl)1 (Ser)1. UDP-D-glucuronate + G00156 <=> UDP + G00157 (R05928, EC 2.4.1.135). Catalysed by galactosylgalactosylxylosylprotein 3-beta-glucuronosyltransferase 3: B3gat3 (100689419).

Glycosaminoglycan biosynthesis, chondroitin sulfate backbone (module M00058, complete in this genome)
1. (Gal)2 (GlcA)1 (Xyl)1 (Ser)1 => (Gal)2 (GalNAc)1 (GlcA)1 (Xyl)1 (Ser)1. UDP-N-acetyl-D-galactosamine + G00157 <=> UDP + G00158 (R05929, EC 2.4.1.174). Catalysed by chondroitin sulfate N-acetylgalactosaminyltransferase 1/2: Csgalnact1 (100754969), Csgalnact2 (100770830).
2. (Gal)2 (GalNAc)1 (GlcA)1 (Xyl)1 (Ser)1 => (Gal)2 (GalNAc)1 (GlcA)2 (Xyl)1 (Ser)1. UDP-D-glucuronate + G00158 <=> UDP + G00159 (R05931, EC 2.4.1.226). Catalysed by chondroitin polymerizing factor: Chpf (100765856); chondroitin sulfate synthase: Chsy3 (100767985), Chsy1 (100770803).
3. (Gal)2 (GalNAc)1 (GlcA)2 (Xyl)1 (Ser)1 => (Gal)2 (GalNAc)2 (GlcA)2 (Xyl)1 (Ser)1. UDP-N-acetyl-D-galactosamine + G00159 <=> UDP + G00160 (R05932, EC 2.4.1.175). Catalysed by chondroitin polymerizing factor: Chpf; chondroitin sulfate synthase: Chsy3, Chsy1.

Further reactions
- Chondroitin <=> Dermatan (R04104, EC 5.1.3.19). Catalysed by chondroitin-glucuronate 5-epimerase: Dsel (100756462), Dse (100775050).

Other genes on the map
- Chst11 (100771304): carbohydrate sulfotransferase 11 isoform X1 [K01017; EC 2.8.2.5]
- Chst3 (100758880): carbohydrate sulfotransferase 3 [K01020; EC 2.8.2.17]
- Ust (100760763): uronyl 2-sulfotransferase [K03193; EC 2.8.2.-]
- Chst12 (100762689): carbohydrate sulfotransferase 12 [K04742; EC 2.8.2.5]
- Chst7 (103163077): carbohydrate sulfotransferase 7 isoform X2 [K04743; EC 2.8.2.17]
- Chst13 (100771243): carbohydrate sulfotransferase 13 isoform X2 [K07779; EC 2.8.2.5]
- Chst14 (100753239): carbohydrate sulfotransferase 14 [K08105; EC 2.8.2.35]
- Chst15 (100768085): carbohydrate sulfotransferase 15 isoform X2 [K08106; EC 2.8.2.33]

Modules complete in this genome
- Glycosaminoglycan biosynthesis, linkage tetrasaccharide (M00057)
- Glycosaminoglycan biosynthesis, chondroitin sulfate backbone (M00058)
